Organism: Gallus gallus

Inferred computationally, by protein orthology, from the curated human pathway; names of forms and residue numbers follow that pathway's proteins.

Steps (the source gives no order):

Step 1: Receptors CCR3, 4 and 5 bind CCL5 ligand
Equation: Homologues of CCL5(24-91) [extracellular region] + CCR3,4,5 [plasma membrane] => CCR3,4,5:CCL5(24-91) [plasma membrane]
Where:
  Homologues of CCL5(24-91) = any of LOC121106433(24-91), CCLI8(24-91), CCLI5(24-91), CCL4(24-91)
  CCR3,4,5 = any of Homologues of CCR3, CCR4, CCR5(1-352)
  Homologues of CCR3 = any of CCR5(1-355), CCR3 (CCR2)
  CCR3,4,5:CCL5(24-91) = complex of Homologues of CCL5(24-91), CCR3,4,5
References, PMID: 8639485, 7622448, 7642634
Leads on, in another pathway, to: Liganded Gi-activating GPCRs bind inactive heterotrimeric G-protein Gi

Step 2: Receptor CCR10 binds CCL27 and 28 ligands
Equation: CCL27,28 [extracellular region] + CCR10 [plasma membrane] => CCR10:CCL27,28 [plasma membrane]
Where:
  CCL27,28 = any of Homologues of CCL27, Homologues of CCL28
  Homologues of CCL27 = any of CXCL13(25-112), IL8L1(25-112), CXCL13L3(25-112), CXCL8(25-112)
  Homologues of CCL28 = any of CXCL13(20-127), IL8L1(20-127), CXCL13L3(20-127), CXCL8(20-127)
  CCR10:CCL27,28 = complex of CCL27,28, CCR10
References, PMID: 10781587, 10725697, 10725696
Leads on, in another pathway, to: Liganded Gi-activating GPCRs bind inactive heterotrimeric G-protein Gi

Step 3: Receptor CXCR2 binds ligands CXCL1 to 7
Equation: CXCR2 ligands [extracellular region] + CXCR1(1-360) [plasma membrane] => CXCR2:CXCR2 ligands [plasma membrane]
Where:
  CXCR2 ligands = any of Homologues of CXCL6(38-114), CXCL4 homotetramer, Homologues of CXCL5(37-114), IL8L1(35-128), Homologues of IL8
  Homologues of CXCL6(38-114) = any of CXCL13(38-114), IL8L1(38-114), CXCL13L3(38-114), CXCL8(38-114)
  CXCL4 homotetramer = complex of 4 Homologues of PF4(48-101)
  Homologues of PF4(48-101) = any of CXCL13(48-101), IL8L1(48-101), CXCL13L3(48-101), CXCL8(48-101)
  Homologues of CXCL5(37-114) = any of CXCL13(37-114), IL8L1(37-114), CXCL13L3(37-114), CXCL8(37-114)
  Homologues of IL8 = any of CXCL13(23-99), IL8L1(23-99), CXCL13L3(23-99), CXCL8(23-99)
  CXCR2:CXCR2 ligands = complex of CXCR2 ligands, CXCR1(1-360)
References, PMID: 3098319, 2423119, 2217207, 1744577, 2970963, 1891716, 2078213
Leads on, in another pathway, to: Liganded Gi-activating GPCRs bind inactive heterotrimeric G-protein Gi

Step 4: Receptor CCR11 binds CCL19, CCL21 & CCL25
Equation: CCL19, CCL21, CCL25 [extracellular region] + ACKR4 [plasma membrane] => CCR11:CCL19,21,25 [plasma membrane]
Where:
  CCL19, CCL21, CCL25 = any of Homologues of CCL19, Homologues of CCL21, Homologues of CCL25
  Homologues of CCL19 = any of LOC121106433(22-98), CCLI8(22-98), CCLI5(22-98), CCL4(22-98)
  Homologues of CCL21 = any of LOC121106433(24-134), CCLI8(24-134), CCLI5(24-134), CCL4(24-134)
  Homologues of CCL25 = any of LOC121106433(24-150), CCLI8(24-150), CCLI5(24-150), CCL4(24-150)
  CCR11:CCL19,21,25 = complex of CCL19, CCL21, CCL25, ACKR4
References, PMID: 10706668, 16791897

Step 5: CCRL2 binds CCL19
Equation: Homologues of CCL19 [extracellular region] + Homologues of CCRL2 [plasma membrane] => CCRL2:CCL19 [plasma membrane]
Where:
  Homologues of CCRL2 = any of CCR5(1-344), CCRL2 (CCR2)
  CCRL2:CCL19 = complex of Homologues of CCL19, Homologues of CCRL2
References, PMID: 20002784

Step 6: CX3CR1 binds CX3CL1
Equation: Homologues of CX3CL1 [extracellular region] + CX3CR1 [plasma membrane] => CX3CR1:CX3CL1 [plasma membrane]
Where:
  Homologues of CX3CL1 = any of LOC121106433, CCLI8, CCLI5, CCL4
  CX3CR1:CX3CL1 = complex of Homologues of CX3CL1, CX3CR1
References, PMID: 11781291, 9390561, 9024663
Leads on, in another pathway, to: Liganded Gi-activating GPCRs bind inactive heterotrimeric G-protein Gi

Step 7: Receptor CCR6 binds CCL20 ligand
Equation: CCR6 [plasma membrane] + MIP-3alpha (CCL20) [extracellular region] => CCR6:CCL20 [plasma membrane]
Where:
  CCR6:CCL20 = complex of CCR6, MIP-3alpha (CCL20)
References, PMID: 12149255, 9169459
Leads on, in another pathway, to: Liganded Gi-activating GPCRs bind inactive heterotrimeric G-protein Gi

Step 8: Receptor CCR7 binds CCL19 and 21 ligands
Equation: CCR7 [plasma membrane] + CCL19,21 [extracellular region] => CCR7:CCL19,21 [plasma membrane]
Where:
  CCL19,21 = any of Homologues of CCL19, Homologues of CCL21
  CCR7:CCL19,21 = complex of CCR7, CCL19,21
References, PMID: 8383238, 9153236, 7851893, 9507024
Leads on, in another pathway, to: Liganded Gi-activating GPCRs bind inactive heterotrimeric G-protein Gi

Step 9: CXCR5 binds CXCL13
Equation: Homologues of CXCL13 [extracellular region] + CXCR5 [plasma membrane] => CXCR5:CXCL13 [plasma membrane]
Where:
  Homologues of CXCL13 = any of CXCL13(23-109), IL8L1(23-109), CXCL13L3(23-109), CXCL8(23-109)
  CXCR5:CXCL13 = complex of Homologues of CXCL13, CXCR5
References, PMID: 9463416
Leads on, in another pathway, to: Liganded Gi-activating GPCRs bind inactive heterotrimeric G-protein Gi

Step 10: Receptor CCR9 binds CCL25 ligand
Equation: Homologues of CCL25 [extracellular region] + CCR9 [plasma membrane] => CCR9:CCL25 [plasma membrane]
Where:
  CCR9:CCL25 = complex of Homologues of CCL25, CCR9
References, PMID: 10640743, 10229797
Leads on, in another pathway, to: Liganded Gi-activating GPCRs bind inactive heterotrimeric G-protein Gi

Step 11: Receptor CXCR1 binds CXCL6 and CXCL8 ligands
Equation: CXCR1(1-350) [plasma membrane] + CXCR1 ligands [extracellular region] => CXCR1:CXCR1 ligands [plasma membrane]
Where:
  CXCR1 ligands = any of Homologues of CXCL6(38-114), Homologues of IL8
  CXCR1:CXCR1 ligands = complex of CXCR1(1-350), CXCR1 ligands
References, PMID: 3260265, 9164944, 1840701
Leads on, in another pathway, to: Liganded Gi-activating GPCRs bind inactive heterotrimeric G-protein Gi

Step 12: CCR2, CCR3 bind CCL13
Equation: CCR2,CCR3 [plasma membrane] + Homologues of CCL13 [extracellular region] => CCL13:CCL2,CCR3 [plasma membrane]
Where:
  CCR2,CCR3 = any of Homologues of CCR2, Homologues of CCR3
  Homologues of CCR2 = any of CCR5(1-374), CCR2
  Homologues of CCL13 = any of LOC121106433(17-98), CCLI8(17-98), CCLI5(17-98), CCL4(17-98)
  CCL13:CCL2,CCR3 = complex of CCR2,CCR3, Homologues of CCL13
References, PMID: 12554737, 16339911, 9276730
Leads on, in another pathway, to: Liganded Gi-activating GPCRs bind inactive heterotrimeric G-protein Gi

Step 13: Receptor CXC1 binds to the ligands lymphotactin and cytokine SCM-1 beta
Equation: Homologues of XCL2 [extracellular region] + XCR1 [plasma membrane] => XCR1:XCL1,XCL2 [plasma membrane]
Where:
  Homologues of XCL2 = any of CX3CL1(22-114), CCLL4(22-114)
  XCR1:XCL1,XCL2 = complex of Homologues of XCL2, XCR1
References, PMID: 7875320, 7602097, 8849694

Step 14: CCR8 binds CCL1
Equation: Homologues of CCL1 [extracellular region] + CCR8 (RCJMB04_31m22) [plasma membrane] => CCR8:CCL1 [plasma membrane]
Where:
  Homologues of CCL1 = any of LOC121106433(24-96), CCLI8(24-96), CCLI5(24-96), CCL4(24-96)
  CCR8:CCL1 = complex of Homologues of CCL1, CCR8 (RCJMB04_31m22)
References, PMID: 9207005, 10419462, 9211859, 9469461
Leads on, in another pathway, to: Liganded Gi-activating GPCRs bind inactive heterotrimeric G-protein Gi

Step 15: Receptors CCR1, 2 and 8 bind CCL16 ligand
Equation: Homologues of CCL16 [extracellular region] + CCR1,2,8 [plasma membrane] => CCR1,2,8:CCL16 [plasma membrane]
Where:
  Homologues of CCL16 = any of LOC121106433(24-120), CCLI8(24-120), CCLI5(24-120), CCL4(24-120)
  CCR1,2,8 = any of Homologues of CCR3, CCR8 (RCJMB04_31m22), Homologues of CCR2
  CCR1,2,8:CCL16 = complex of Homologues of CCL16, CCR1,2,8
References, PMID: 7679328, 9207005, 8048929
Leads on, in another pathway, to: Liganded Gi-activating GPCRs bind inactive heterotrimeric G-protein Gi

Step 16: Receptors CXCR4 and 7 bind CXCL12 ligand
Equation: CXCL12(22-93) [extracellular region] + CXCR4 [plasma membrane] => CXCR4,7:CXCL12 [plasma membrane]
Where:
  CXCR4,7:CXCL12 = complex of CXCL12(22-93), CXCR4
References, PMID: 7490086, 8329116, 14525775, 16455976, 9618518, 16107333
Leads on, in another pathway, to: Liganded Gi-activating GPCRs bind inactive heterotrimeric G-protein Gi

Participating genes (26): ACKR4, CCL20, CCL4, CCLI5, CCLI8, CCLL4, CCR10, CCR2, CCR4, CCR5, CCR6, CCR7, CCR9, CX3CL1, CX3CR1, CXCL12, CXCL13, CXCL13L3, CXCL8, CXCR1, CXCR4, CXCR5, IL8L1, LOC121106433, RCJMB04_31m22, XCR1

Pathway: Chemokine receptors bind chemokines
Reactome R-GGA-380108

Parent pathway: Peptide ligand-binding receptors

References, PMID: 15578986, 11544102, 10807766